One subsystem of Path2Models BMID000000142730, a genome-scale metabolic model of Synergistetes bacterium SGP1: 1 reaction and 1 gene.
The model assigns no subsystems; reactions are grouped by the KEGG pathway of their KEGG reaction, so a group may be only a fragment of its pathway. Arrows are two-way because the pipeline did not curate directions.

reaction | equation | compartment | EC | gene rule | PMID
UDP-glucose:NAD+ 6-oxidoreductase | H2O + UDP-D-glucose(2-) + 2 NAD(+) <=> 3 H(+) + 2 NADH(2-) + UDP-alpha-D-glucuronate(3-) | intracellular | 1.1.1.22 | SY1_10660 | -

Subsystem: Ascorbate and aldarate metabolism